Pantothenate/CoA biosynthesis in Methanimicrococcus sp. Es2

Genome GCF_032594435.1 (Euryarchaeota); 5 of 13 orthologous groups present.

- GadA, Aspartate 1-decarboxylase (COG0076; EC 4.1.1.11): MmiEs2_RS07355 (WP_316559220.1, 460 aa)
  L-aspartate + H(+) = beta-alanine + CO2
- PoK, Archaeal pantoate kinase (COG1829; EC 2.7.1.169): MmiEs2_RS04095 (WP_316560153.1, 328 aa)
  (R)-pantoate + ATP = (R)-4-phosphopantoate + ADP + H(+)
- CoaBC, Phosphopantothenoylcysteine synthetase (COG0452; EC 4.1.1.36;EC 6.3.2.5): MmiEs2_RS04100 (WP_316560154.1, 527 aa)
  N-[(R)-4-phosphopantothenoyl]-L-cysteine + H(+) = (R)-4'-phosphopantetheine + CO2; (R)-4'-phosphopantothenate + L-cysteine + CTP = N-[(R)-4-phosphopantothenoyl]-L-cysteine + CMP + diphosphate + H(+)
- CAB4, Phosphopantetheine adenylyltransferase (COG1019; EC 2.7.7.3): MmiEs2_RS05210 (WP_316558824.1, 162 aa)
  (R)-4'-phosphopantetheine + ATP + H(+) = 3'-dephospho-CoA + diphosphate
- CoaE, Dephospho-CoA kinase (COG0237; EC 2.7.1.24): MmiEs2_RS07660 (WP_316559277.1, 190 aa)
  3'-dephospho-CoA + ATP = ADP + CoA + H(+)
Not found in this genome: PanB (COG0413), PanE (COG1893), PanD (COG0853), PanC (COG0414), aPPS (COG1701), CoaA (COG1072), PanK (COG5146), CoaD (COG0669)
